One subsystem of EMBL GEMs Ekhidna lutea DSM 19307, a genome-scale metabolic model of Ekhidna lutea DSM 19307: 3 reactions and 6 genes.
The model file names no subsystems; reactions are grouped by the subsystem or pathway that their identifiers have in BiGG, VMH, KEGG or MetaCyc, so a group may be only a fragment of its pathway.

- ATP + Bicarbonate + Pyruvate -> ADP + H+ + Oxaloacetate + Phosphate in the cytosol. Pyruvate carboxylase (EC 6.4.1.1), encoded by WP_089355654.1 or WP_089357086.1.
- NAD+ + Dihydrolipoamide -> H+ + NADH + Lipoamide in the cytosol. Pyruvate dehydrogenase (dihydrolipoamide dehydrogenase) reversible (EC 1.8.1.4), encoded by WP_089355583.1 or WP_089357454.1 or WP_089358232.1.
- 2-Oxoglutarate + H+ + Lipoamide <-> CO2 + S Succinyldihydrolipoamide in the cytosol. Oxoglutarate dehydrogenase (lipoamide) (EC 1.2.4.2), encoded by WP_089357569.1.

Subsystem: TCA cycle